L-methionine biosynthesis via de novo pathway in Alkalicella caledoniensis

Class: Amino-acid biosynthesis. Proteins placed by automatic annotation (unreviewed entries).

Sub-pathway: L-homoserine from L-aspartate
Step 1 of 3: aspartate kinase (EC 2.7.2.4). Genes: HYG86_01035 (A0A7G9W443), dapG (HYG86_17695, A0A7G9WDI9)
  L-aspartate + ATP = 4-phospho-L-aspartate + ADP [RHEA:23776]
Step 2 of 3: aspartate-semialdehyde dehydrogenase (EC 1.2.1.11). Genes: asd (HYG86_01025, A0A7G9W441), asd (HYG86_17690, A0A7G9WCR5)
  L-aspartate 4-semialdehyde + phosphate + NADP(+) = 4-phospho-L-aspartate + NADPH + H(+) [RHEA:24284]
